A KEGG organism pathway
Organism: Candidatus Rickettsiella viridis (Prokaryotes > Bacteria > other Gammaproteobacteria > Rickettsiella)
Derived from the reference map by orthology, which does not show that the pathway is active here.

Reactions:
  L-Aspartate => 4-Phospho-L-aspartate. ATP + L-Aspartate <=> ADP + 4-Phospho-L-aspartate (R00480, EC 2.7.2.4). Catalysed by aspartate kinase: lysC (RVIR1_03280).
  Pyruvate + L-Aspartate 4-semialdehyde => (2S,4S)-4-Hydroxy-2,3,4,5-tetrahydrodipicolinate. L-Aspartate 4-semialdehyde + Pyruvate <=> (2S,4S)-4-Hydroxy-2,3,4,5-tetrahydrodipicolinate + H2O (R10147, EC 4.3.3.7). Catalysed by 4-hydroxy-tetrahydrodipicolinate synthase: dapA (RVIR1_01270).
  (2S,4S)-4-Hydroxy-2,3,4,5-tetrahydrodipicolinate => 2,3,4,5-Tetrahydrodipicolinate. 2,3,4,5-Tetrahydrodipicolinate + NAD+ + H2O <=> (2S,4S)-4-Hydroxy-2,3,4,5-tetrahydrodipicolinate + NADH + H+ (R04198, EC 1.17.1.8). Catalysed by 4-hydroxy-tetrahydrodipicolinate reductase: dapB (RVIR1_13110).
  (2S,4S)-4-Hydroxy-2,3,4,5-tetrahydrodipicolinate => 2,3,4,5-Tetrahydrodipicolinate. 2,3,4,5-Tetrahydrodipicolinate + NADP+ + H2O <=> (2S,4S)-4-Hydroxy-2,3,4,5-tetrahydrodipicolinate + NADPH + H+ (R04199, EC 1.17.1.8). Catalysed by 4-hydroxy-tetrahydrodipicolinate reductase: dapB.

Other genes on the map:
  asd (RVIR1_10770): aspartate-semialdehyde dehydrogenase [K00133; EC 1.2.1.11]

Name of this pathway: Monobactam biosynthesis - Candidatus Rickettsiella viridis
KEGG pathway rvi00261
Class: Metabolism > Biosynthesis of other secondary metabolites

Monobactams are beta-lactam antibiotics containing a monocyclic beta-lactam nucleus, which is structurally different from penicillin and cephalosporin core structures with another fused ring. This diagram shows biosynthesis of nocardicin A, a naturally occurring monobactam, via the pentapeptide formed by condensation of L-4-hydroxyphenylglycine (L-pHPG), L-arginine and L-serine. Other naturally occurring monobactams are also shown but the biosynthetic pathway is not yet fully characterized. Sulfazecin and other 3-aminomonobactamic acid derivatives are derived from serine or threonine, and tabtoxinine-beta-lactam is a phytotoxin. Aztreonam, a synthetic monobactam originally isolated as SQ 26,180 from Chromobacterium violaceum, is the first clinically used monobactam.
